Redox homeostasis > thiol-based redox regulation > thioredoxin activities > atypical thioredoxin (ACHT)
Spirodela polyrhiza, MapMan bin assignment (MapMan store resource 545)

Identifier: 10.4.3.5
Parent bin: Redox homeostasis > thiol-based redox regulation > thioredoxin activities

Genes assigned to this bin (4):
- spipo4g0024800
- spipo20g0036800
- spipo3g0013400
- spipo14g0011200
